Pathway: Neuroactive ligand signaling - Eucyclogobius newberryi (tidewater goby)
KEGG pathway eny04082
Organism: Eucyclogobius newberryi (tidewater goby) (Eukaryotes > Animals > Fishes > other Teleostei)
The steps and any description are KEGG's general ones. This genome's genes are matched to them by orthology.
Class: Environmental Information Processing > Signaling molecules and interaction

Interactions and regulation (reference wiring, genes placed by orthology)
  L-Glutamate is linked to grm1a group (grm1a, grm5a, grm5b, 140370968 [GRM1]), grm2b group (grm2b, grm2a, grm3, grm6a, grm6b, grm7, grm8a, 140363272 [GRM7], 140348547 [GRM8]), grin3a group (grin3a, grin3bb, grin3ba, grin1b, grin1a, grin2aa, grin2ba, grin2bb, grin2ca, grin2da, grin2db, 140368735 [GRIN2C]), gria1a group (gria1a, gria2b, gria3b, gria3a, gria4b, gria4a, 140360657 [GRIA1], 140377177 [GRIA2]), grik2 group (grik2, grik3, grik4, grik5, 140371509 [GRIK2], 140362230 [GRIK5]) and slc1a9 group (slc1a9, slc1a2a, slc1a6, 140348784 [SLC1A2], 140346936 [SLC1A3]) (relation type not given).
  grm1a group activates 140367932 [GNAQ] and gnas/140365990 [GNAS].
  140367932 [GNAQ] activates plcb1 group (plcb1, plcb3, plcb2, 140354967 [PLCB], 140354994 [PLCB]).
  plcb1 group is linked to prkcab group (prkcab, prkcaa, prkcbb, prkcg, 140377102 [PRKCB]) via Diacylglycerol.
  gnas/140365990 [GNAS] activates adcy2b group (adcy2b, adcy2a, adcy3b, adcy3a, adcy6a, adcy6b, adcy7, adcy8, adcy9a, 140353859 [ADCY1], 140359965 [ADCY5], 140376514 [ADCY7], 140357945 [ADCY8], 140358468 [ADCY9]).
  adcy2b group is linked to prkacba group (prkacba, prkacbb, 140358389 [PKA], 140377229 [PKA]) via 3',5'-Cyclic AMP.
  grm2b group activates gnb5a group (gnb5a, gnb5b, gnai3, gnai1, gnb1a, gnb1b, gnb2, gng7, gng10, gngt1, gngt2b, gng13b, gng12b, gng12a, gng8, 140366044 [GNAI], 140351344 [GNG4], 140355676 [GNG5], 140377311 [GNG5], 140378261 [GNG13], 140357705 [GNG12]).
  gnb5a group inhibits adcy2b group.
  Calcium cation/Sodium cation is linked to grin3a group (relation type not given).
  Sodium cation is linked to gria1a group (relation type not given).
  L-Adrenaline/L-Noradrenaline is linked to adra1d group (adra1d, adra1aa, adra1ab, 140354092 [ADRA1B]), adrb1/adrb2a/140360520 [ADRB2], adra2a group (adra2a, adra2b, adra2db, adra2c, 140351166 [ADRA2A], 140368031 [ADRA2B], 140371933 [ADRA2C]) and slc6a2 (relation type not given).
  adra1d group activates 140370828 [GNA11]/140367932 [GNAQ].
  140370828 [GNA11]/140367932 [GNAQ] activates plcb1 group.
  adra2a group activates gnb5a group.
  adrb1/adrb2a/140360520 [ADRB2] activates gnas/140365990 [GNAS].
  L-Adrenaline/L-Noradrenaline is linked to slc18a2/140348420 [SLC18A1_2] (relation type not given).
  Sodium cation/Calcium cation is linked to grik2 group (relation type not given).
  L-Glutamate is linked to slc17a8 group (slc17a8, slc17a7a, slc17a6b, 140348606 [SLC17A6_7_8], 140368910 [SLC17A6_7_8]) (relation type not given).
  Histamine is linked to hrh1, hrh2a/hrh2b and 140353979 [HRH3] (relation type not given).
  140353979 [HRH3] activates gnb5a group.
  hrh2a/hrh2b activates gnas/140365990 [GNAS].
  hrh1 activates 140370828 [GNA11]/140367932 [GNAQ].
  Histamine is linked to slc18a2/140348420 [SLC18A1_2] (relation type not given).
  4-Aminobutanoate is linked to gabbr2/140361907 [GABBR], gabra5 group (gabra5, gabra6a, gabra6b, gabra1, gabra3, gabra2a, gabrb3, gabrb2a, gabrb1, gabrd, gabrg3, gabrg2, gabrg1, gabrzb, gabrp, gabrb4, 140372616 [GABRA], 140379586 [GABRA], 140379634 [GABRA], 140383523 [GABRA], 140360481 [GABRB], 140379220 [GABRB], 140379787 [GABRG]) and slc6a1a group (slc6a1a, slc6a1b, slc6a11b, slc6a11a, 140368153 [SLC6A1], 140360475 [SLC6A12], 140367534 [SLC6A12]) (relation type not given).
  gabbr2/140361907 [GABBR] activates gnb5a group.
  Glycine is linked to glra1 group (glra1, glrbb, 140357115 [GLRA1], 140378273 [GLRB], 140377777 [GLRA3]) and slc6a9/slc6a5 (relation type not given).
  Cl- is linked to glra1 group (relation type not given).
  4-Aminobutanoate is linked to 140362647 [SLC32A] (relation type not given).
  ATP/ADP/UTP is linked to p2ry1/p2ry2.1/140369629 [P2RY2] (relation type not given).
  p2ry1/p2ry2.1/140369629 [P2RY2] activates 140370828 [GNA11]/140367932 [GNAQ].
  Acetylcholine is linked to chrm3a/chrm3b, chrm2a group (chrm2a, chrm4a, 140348902 [CHRM2], 140349304 [CHRM4]) and chrna3 group (chrna3, chrna4b, chrnb4, chrna6, 140352554 [CHRNA6]) (relation type not given).
  chrm2a group activates gnb5a group.
  chrm3a/chrm3b activates 140370828 [GNA11]/140367932 [GNAQ].
  Glycine is linked to 140362647 [SLC32A] (relation type not given).
  ADP/UDP-glucose is linked to 140378704 [P2RY12] (relation type not given).
  140378704 [P2RY12] activates gnb5a group.
  ATP is linked to p2rx2/p2rx3a/p2rx3b (relation type not given).
  Adenosine is linked to adora2aa/adora2ab/adora2b (relation type not given).
  adora2aa/adora2ab/adora2b activates gnb5a group.
  Sodium cation/Calcium cation is linked to p2rx2/p2rx3a/p2rx3b (relation type not given).
  ache is linked to chata/140369345 [CHAT] via Choline.
  chata/140369345 [CHAT] is linked to slc18a3a/140369297 [SLC18A3] via Acetylcholine.
  Sodium cation/Calcium cation is linked to chrna3 group (relation type not given).
  Dopamine is linked to drd1b/140354629 [DRD1], drd5a/140351151 [DRD5], drd3 and slc6a3 (relation type not given).
  drd1b/140354629 [DRD1] activates 140367932 [GNAQ].
  drd3 activates gnb5a group.
  gnb5a group inhibits 140359965 [ADCY5].
  drd5a/140351151 [DRD5] activates gnal2/gnas/140365990 [GNAS].
  gnal2/gnas/140365990 [GNAS] activates 140359965 [ADCY5].
  140359965 [ADCY5] is linked to prkacba group via 3',5'-Cyclic AMP.
  Dopamine is linked to slc18a2/140348420 [SLC18A1_2] (relation type not given).
  asip2b/agrp inhibits 140364924 [MC4R].
  140364924 [MC4R] activates gnas/140365990 [GNAS].
  pdyn activates oprd1a group (oprd1a, oprd1b, oprk1, oprl1, oprm1, 140364717 [OPRK1]).
  oprd1a group activates gnb5a group.
  tac1 activates tacr1a.
  tacr1a activates 140370828 [GNA11]/140367932 [GNAQ].
  Serotonin is linked to htr2b/htr2aa/htr2cl1, htr6/htr7c, htr5ab/140367191 [HTR1], 140370935 [HTR3] and slc6a4b/slc6a4a (relation type not given).
  htr5ab/140367191 [HTR1] activates gnb5a group.
  htr6/htr7c activates gnas/140365990 [GNAS].
  htr2b/htr2aa/htr2cl1 activates 140370828 [GNA11]/140367932 [GNAQ].
  tac1 activates tacr2.
  tacr2 activates 140370828 [GNA11]/140367932 [GNAQ].
  tac3a activates tacr3a/140377839 [TACR3].
  tacr3a/140377839 [TACR3] activates 140370828 [GNA11]/140367932 [GNAQ].
  Sodium cation is linked to 140370935 [HTR3] (relation type not given).
  Serotonin is linked to slc18a2/140348420 [SLC18A1_2] (relation type not given).

Genes
  chata (140351384): choline O-acetyltransferase [K00623; EC 2.3.1.6]
  140369345: choline O-acetyltransferase [K00623; EC 2.3.1.6]
  ache (140372082): acetylcholinesterase [K01049; EC 3.1.1.7]
  prkcab (140358494): classical protein kinase C alpha type [K02677; EC 2.7.11.13]
  prkcaa (140377291): classical protein kinase C alpha type [K02677; EC 2.7.11.13]
  140348902: muscarinic acetylcholine receptor M2 [K04130]
  chrm2a (140368218): muscarinic acetylcholine receptor M2 [K04130]
  chrm3a (140351054): muscarinic acetylcholine receptor M3 [K04131]
  chrm3b (140368599): muscarinic acetylcholine receptor M3 [K04131]
  140349304: muscarinic acetylcholine receptor M4 [K04132]
  chrm4a (140361856): muscarinic acetylcholine receptor M4 [K04132]
  adra1aa (140347304): adrenergic receptor alpha-1A [K04135]
  adra1ab (140368022): adrenergic receptor alpha-1A [K04135]
  140354092: alpha-1A adrenergic receptor-like [K04136]
  adra1d (140378154): adrenergic receptor alpha-1D [K04137]
  140351166: adrenergic receptor alpha-2A [K04138]
  adra2a (140377803): adrenergic receptor alpha-2A [K04138]
  adra2b (140346964): adrenergic receptor alpha-2B [K04139]
  140368031: adrenergic receptor alpha-2B [K04139]
  adra2db (140354310): adrenergic receptor alpha-2C [K04140]
  140371933: adrenergic receptor alpha-2C [K04140]
  adra2c (140377772): adrenergic receptor alpha-2C [K04140]
  adrb1 (140369334): adrenergic receptor beta-1 [K04141]
  adrb2a (140354649): adrenergic receptor beta-2 [K04142]
  140360520: adrenergic receptor beta-2 [K04142]
  140354629: dopamine receptor D1 [K04144]
  drd1b (140360501): dopamine receptor D1 [K04144]
  drd3 (140364617): dopamine receptor D3 [K04146]
  hrh1 (140366022): histamine receptor H1 [K04149]
  hrh2a (140354605): histamine receptor H2 [K04150]
  hrh2b (140360234): histamine receptor H2 [K04150]
  140353979: histamine H3 receptor [K04151]
  140367191: 5-hydroxytryptamine receptor 1A-beta-like [K04153]
  htr2b (140354441): 5-hydroxytryptamine receptor 2 [K04157]
  htr2aa (140359277): 5-hydroxytryptamine receptor 2 [K04157]
  htr2cl1 (140371990): 5-hydroxytryptamine receptor 2 [K04157]
  htr5ab (140364992): 5-hydroxytryptamine receptor 5 [K04161]
  htr6 (140362454): 5-hydroxytryptamine receptor 6 [K04162]
  htr7c (140347362): 5-hydroxytryptamine receptor 7 [K04163]
  140364924: melanocortin 4 receptor [K04202]
  oprd1a (140361634): delta-type opioid receptor [K04213]
  oprd1b (140373800): delta-type opioid receptor [K04213]
  oprk1 (140355670): kappa-type opioid receptor [K04214]
  140364717: kappa-type opioid receptor [K04214]
  oprm1 (140351636): mu-type opioid receptor [K04215]
  oprl1 (140362609): nociceptin receptor [K04216]
  tacr1a (140347296): tachykinin receptor 1 [K04222]
  tacr2 (140380621): tachykinin receptor 2 [K04223]
  140377839: tachykinin receptor 3 [K04224]
  tacr3a (140378113): tachykinin receptor 3 [K04224]
  adora2aa (140347230): adenosine receptor A2a [K04266]
  adora2ab (140368314): adenosine receptor A2a [K04266]
  adora2b (140361027): adenosine receptor A2b [K04267]
  140369629: P2Y purinoceptor 2 [K04269]
  p2ry2.1 (140375901): P2Y purinoceptor 2 [K04269]
  p2ry1 (140378895): P2Y purinoceptor 1 [K04270]
  140378704: P2Y purinoceptor 12 [K04298]
  prkacba (140353746): protein kinase A [K04345; EC 2.7.11.11]
  prkacbb (140356572): protein kinase A [K04345; EC 2.7.11.11]
  140358389: protein kinase A [K04345; EC 2.7.11.11]
  140377229: protein kinase A [K04345; EC 2.7.11.11]
  gng12b (140353747): guanine nucleotide-binding protein G(I)/G(S)/G(O) subunit gamma-12 [K04347]
  gng12a (140356681): guanine nucleotide-binding protein G(I)/G(S)/G(O) subunit gamma-12 [K04347]
  140357705: guanine nucleotide-binding protein G(I)/G(S)/G(O) subunit gamma-12 [K04347]
  gnb1a (140363000): guanine nucleotide-binding protein G(I)/G(S)/G(T) subunit beta-1 [K04536]
  gnb1b (140365890): guanine nucleotide-binding protein G(I)/G(S)/G(T) subunit beta-1 [K04536]
  gnb2 (140360886): guanine nucleotide-binding protein G(I)/G(S)/G(T) subunit beta-2 [K04537]
  gnb5a (140348894): guanine nucleotide-binding protein subunit beta-5 [K04539]
  gnb5b (140381038): guanine nucleotide-binding protein subunit beta-5 [K04539]
  140351344: guanine nucleotide-binding protein G(I)/G(S)/G(O) subunit gamma-4 [K04541]
  140355676: guanine nucleotide-binding protein G(I)/G(S)/G(O) subunit gamma-5-like [K04542]
  140377311: guanine nucleotide-binding protein G(I)/G(S)/G(O) subunit gamma-5 [K04542]
  gng7 (140371115): guanine nucleotide-binding protein G(I)/G(S)/G(O) subunit gamma-7 [K04543]
  gng8 (140360342): guanine nucleotide-binding protein G(I)/G(S)/G(O) subunit gamma-8 [K04544]
  gng10 (140367948): guanine nucleotide-binding protein G(I)/G(S)/G(O) subunit gamma-10 [K04545]
  gng13b (140358626): guanine nucleotide-binding protein G(I)/G(S)/G(O) subunit gamma-13 [K04547]
  140378261: guanine nucleotide-binding protein G(I)/G(S)/G(O) subunit gamma-13 [K04547]
  gngt1 (140361580): guanine nucleotide-binding protein G(T) subunit gamma-T1 [K04548]
  gngt2b (140368833): guanine nucleotide-binding protein G(I)/G(S)/G(O) subunit gamma-T2 [K04549]
  grm1a (140358154): metabotropic glutamate receptor 1 [K04603]
  140370968: metabotropic glutamate receptor 1 [K04603]
  grm5a (140360635): metabotropic glutamate receptor 5 [K04604]
  grm5b (140375472): metabotropic glutamate receptor 5 [K04604]
  grm2b (140365871): metabotropic glutamate receptor 2 [K04605]
  grm2a (140366035): metabotropic glutamate receptor 2 [K04605]
  grm3 (140349543): metabotropic glutamate receptor 3 [K04606]
  grm6a (140363071): metabotropic glutamate receptor 6 [K04608]
  grm6b (140365479): metabotropic glutamate receptor 6 [K04608]
  140363272: metabotropic glutamate receptor 7 [K04609]
  grm7 (140365576): metabotropic glutamate receptor 7 [K04609]
  140348547: metabotropic glutamate receptor 8 [K04610]
  grm8a (140368040): metabotropic glutamate receptor 8 [K04610]
  gabbr2 (140361743): gamma-aminobutyric acid type B receptor [K04615]
  140361907: gamma-aminobutyric acid type B receptor [K04615]
  gnai3 (140363502): guanine nucleotide-binding protein G(i) subunit alpha [K04630]
  140366044: guanine nucleotide-binding protein G(i) subunit alpha-2-like [K04630]
  gnai1 (140368208): guanine nucleotide-binding protein G(i) subunit alpha-1 [K04630]
  gnas (140362657): guanine nucleotide-binding protein G(s) subunit alpha [K04632]
  140365990: guanine nucleotide-binding protein G(s) subunit alpha [K04632]
  gnal2 (140356002): guanine nucleotide-binding protein G(olf) subunit alpha [K04633]
  140367932: guanine nucleotide-binding protein G(q) subunit alpha-like [K04634]
  140370828: guanine nucleotide-binding protein G(q) subunit alpha-like isoform X1 [K04635]
  chrna3 (140381719): nicotinic acetylcholine receptor alpha-3 [K04805]
  chrna4b (140363181): nicotinic acetylcholine receptor alpha-4 [K04806]
  140352554: nicotinic acetylcholine receptor alpha-6 [K04808]
  chrna6 (140377681): nicotinic acetylcholine receptor alpha-6 [K04808]
  chrnb4 (140381385): nicotinic acetylcholine receptor beta-4 [K04815]
  140370935: 5-hydroxytryptamine receptor 3A-like [K04819]
  slc6a1a (140362767): solute carrier family 6 (neurotransmitter transporter, GABA) member 1 [K05034]
  slc6a1b (140366023): solute carrier family 6 (neurotransmitter transporter, GABA) member 1 [K05034]
  140368153: solute carrier family 6 (neurotransmitter transporter, GABA) member 1 [K05034]
  slc6a2 (140381003): solute carrier family 6 (neurotransmitter transporter, noradrenalin) member 2 [K05035]
  slc6a3 (140374511): solute carrier family 6 (neurotransmitter transporter, dopamine) member 3 [K05036]
  slc6a4b (140347318): solute carrier family 6 (neurotransmitter transporter, serotonin) member 4 [K05037]
  slc6a4a (140368130): solute carrier family 6 (neurotransmitter transporter, serotonin) member 4 [K05037]
  slc6a9 (140356189): solute carrier family 6 (neurotransmitter transporter, glycine) member 5/9 [K05038]
  slc6a5 (140381542): solute carrier family 6 (neurotransmitter transporter, glycine) member 5/9 [K05038]
  slc6a11b (140366025): solute carrier family 6 (neurotransmitter transporter, GABA) member 11 [K05044]
  140360475: solute carrier family 6 (neurotransmitter transporter, betaine/GABA) member 12 [K05045]
  slc6a11a (140365825): solute carrier family 6 (neurotransmitter transporter, betaine/GABA) member 12 [K05045]
  140367534: solute carrier family 6 (neurotransmitter transporter, betaine/GABA) member 12 [K05045]
  gabra5 (140352307): gamma-aminobutyric acid receptor subunit alpha [K05175]
  gabra6a (140353992): gamma-aminobutyric acid receptor subunit alpha [K05175]
  gabra6b (140360482): gamma-aminobutyric acid receptor subunit alpha [K05175]
  gabra1 (140360484): gamma-aminobutyric acid receptor subunit alpha [K05175]
  gabra3 (140360996): gamma-aminobutyric acid receptor subunit alpha [K05175]
  gabra2a (140370164): gamma-aminobutyric acid receptor subunit alpha [K05175]
  140372616: gamma-aminobutyric acid receptor subunit alpha [K05175]
  140379586: gamma-aminobutyric acid receptor subunit alpha [K05175]
  140379634: gamma-aminobutyric acid receptor subunit alpha [K05175]
  140383523: gamma-aminobutyric acid receptor subunit alpha [K05175]
  gabrb3 (140352306): gamma-aminobutyric acid receptor subunit beta [K05181]
  gabrb2a (140353978): gamma-aminobutyric acid receptor subunit beta [K05181]
  140360481: gamma-aminobutyric acid receptor subunit beta [K05181]
  gabrb1 (140370162): gamma-aminobutyric acid receptor subunit beta [K05181]
  140379220: gamma-aminobutyric acid receptor subunit beta [K05181]
  gabrd (140363002): gamma-aminobutyric acid receptor subunit delta [K05184]
  gabrg3 (140352309): gamma-aminobutyric acid receptor subunit gamma [K05186]
  gabrg2 (140360483): gamma-aminobutyric acid receptor subunit gamma [K05186]
  gabrg1 (140370166): gamma-aminobutyric acid receptor subunit gamma [K05186]
  140379787: gamma-aminobutyric acid receptor subunit gamma [K05186]
  gabrzb (140351366): gamma-aminobutyric acid receptor subunit pi [K05189]
  gabrp (140354655): gamma-aminobutyric acid receptor subunit pi [K05189]
  gabrb4 (140360993): gamma-aminobutyric acid receptor subunit theta [K05192]
  glra1 (140354809): glycine receptor alpha-1 [K05193]
  140357115: glycine receptor alpha-1 [K05193]
  140377777: glycine receptor alpha-3 [K05195]
  glrbb (140348649): glycine receptor beta [K05196]
  140378273: glycine receptor beta [K05196]
  gria1a (140354659): glutamate receptor 1 [K05197]
  140360657: glutamate receptor 1 [K05197]
  gria2b (140348659): glutamate receptor 2 [K05198]
  140377177: glutamate receptor 2 [K05198]
  gria3b (140353469): glutamate receptor 3 [K05199]
  gria3a (140360915): glutamate receptor 3 [K05199]
  gria4b (140361277): glutamate receptor 4 [K05200]
  gria4a (140375579): glutamate receptor 4 [K05200]
  140371509: glutamate receptor, ionotropic kainate 2 [K05202]
  grik2 (140373512): glutamate receptor, ionotropic kainate 2 [K05202]
  grik3 (140373545): glutamate receptor, ionotropic kainate 3 [K05203]
  grik4 (140377526): glutamate receptor, ionotropic kainate 4 [K05204]
  140362230: glutamate receptor, ionotropic kainate 5 [K05205]
  grik5 (140373615): glutamate receptor, ionotropic kainate 5 [K05205]
  grin1b (140347227): glutamate receptor ionotropic, NMDA 1 [K05208]
  grin1a (140367120): glutamate receptor ionotropic, NMDA 1 [K05208]
  grin2aa (140357982): glutamate receptor ionotropic, NMDA 2A [K05209]
  grin2ba (140358698): glutamate receptor ionotropic, NMDA 2B [K05210]
  grin2bb (140378232): glutamate receptor ionotropic, NMDA 2B [K05210]
  grin2ca (140358022): glutamate receptor ionotropic, NMDA 2C [K05211]
  140368735: glutamate receptor ionotropic, NMDA 2C [K05211]
  grin2da (140362185): glutamate receptor ionotropic, NMDA 2D [K05212]
  grin2db (140373691): glutamate receptor ionotropic, NMDA 2D [K05212]
  grin3a (140368261): glutamate receptor ionotropic, NMDA 3A [K05213]
  grin3bb (140353856): glutamate receptor ionotropic, NMDA 3B [K05214]
  grin3ba (140370921): glutamate receptor ionotropic, NMDA 3B [K05214]
  p2rx2 (140346921): P2X purinoceptor 2 [K05216]
  p2rx3a (140352876): P2X purinoceptor 3 [K05217]
  p2rx3b (140377474): P2X purinoceptor 3 [K05217]
  asip2b (140355717): agouti related protein [K05231]
  agrp (140381248): agouti related protein [K05231]
  tac1 (140361607): tachykinin 1 [K05239]
  tac3a (140362482): tachykinin 3 [K05240]
  140348784: solute carrier family 1 (glial high affinity glutamate transporter), member 2 [K05613]
  slc1a9 (140358070): solute carrier family 1 (glial high affinity glutamate transporter), member 2 [K05613]
  slc1a2a (140380692): solute carrier family 1 (glial high affinity glutamate transporter), member 2 [K05613]
  140346936: excitatory amino acid transporter 1-like [K05614]
  slc1a6 (140353438): solute carrier family 1 (high affinity glutamate/aspartate transporter), member 6 [K05617]
  140351151: dopamine receptor D5 [K05840]
  drd5a (140372436): dopamine receptor D5 [K05840]
  plcb1 (140350990): phosphatidylinositol phospholipase C, beta [K05858; EC 3.1.4.11]
  140354967: phosphatidylinositol phospholipase C, beta [K05858; EC 3.1.4.11]
  140354994: phosphatidylinositol phospholipase C, beta [K05858; EC 3.1.4.11]
  plcb3 (140367094): phosphatidylinositol phospholipase C, beta [K05858; EC 3.1.4.11]
  plcb2 (140370635): phosphatidylinositol phospholipase C, beta [K05858; EC 3.1.4.11]
  140353859: adenylate cyclase type 1-like isoform X1 [K08041; EC 4.6.1.1]
  adcy2b (140361830): adenylate cyclase 2 [K08042; EC 4.6.1.1]
  adcy2a (140373486): adenylate cyclase 2 [K08042; EC 4.6.1.1]
  adcy3b (140356440): adenylate cyclase 3 [K08043; EC 4.6.1.1]
  adcy3a (140374253): adenylate cyclase 3 [K08043; EC 4.6.1.1]
  140359965: adenylate cyclase 5 [K08045; EC 4.6.1.1]
  adcy6a (140362899): adenylate cyclase 6 [K08046; EC 4.6.1.1]
  adcy6b (140363449): adenylate cyclase 6 [K08046; EC 4.6.1.1]
  140376514: adenylate cyclase 7 [K08047; EC 4.6.1.1]
  adcy7 (140381763): adenylate cyclase 7 [K08047; EC 4.6.1.1]
  adcy8 (140356731): adenylate cyclase 8 [K08048; EC 4.6.1.1]
  140357945: adenylate cyclase 8 [K08048; EC 4.6.1.1]
  140358468: adenylate cyclase 9 [K08049; EC 4.6.1.1]
  adcy9a (140376983): adenylate cyclase 9 [K08049; EC 4.6.1.1]
  slc18a2 (140345301): MFS transporter, DHA1 family, solute carrier family 18 (vesicular amine transporter), member A1/2 [K08155]
  140348420: MFS transporter, DHA1 family, solute carrier family 18 (vesicular amine transporter), member A1/2 [K08155]
  140348606: MFS transporter, ACS family, solute carrier family 17 (sodium-dependent inorganic phosphate cotransporter), member 6/7/8 [K12302]
  slc17a8 (140348840): MFS transporter, ACS family, solute carrier family 17 (sodium-dependent inorganic phosphate cotransporter), member 6/7/8 [K12302]
  slc17a7a (140357979): MFS transporter, ACS family, solute carrier family 17 (sodium-dependent inorganic phosphate cotransporter), member 6/7/8 [K12302]
  140368910: MFS transporter, ACS family, solute carrier family 17 (sodium-dependent inorganic phosphate cotransporter), member 6/7/8 [K12302]
  slc17a6b (140381759): MFS transporter, ACS family, solute carrier family 17 (sodium-dependent inorganic phosphate cotransporter), member 6/7/8 [K12302]
  140371007: high-affinity choline transporter 1-like [K14387]
  slc18a3a (140351343): MFS transporter, DHA1 family, solute carrier family 18 (vesicular acetylcholine transporter), member A3 [K14636]
  140369297: MFS transporter, DHA1 family, solute carrier family 18 (vesicular acetylcholine transporter), member A3 [K14636]
  140362647: vesicular inhibitory amino acid transporter-like [K15015]
  pdyn (140363006): proenkephalin B (prodynorphin) [K15840]
  prkcbb (140357992): classical protein kinase C beta type [K19662; EC 2.7.11.13]
  140377102: classical protein kinase C beta type [K19662; EC 2.7.11.13]
  prkcg (140373693): classical protein kinase C gamma type [K19663; EC 2.7.11.13]
